# Coenzyme metabolism > FMN/FAD biosynthesis > ribitol kinase

Organism: Solanum lycopersicum
Source: MapMan bin assignment (MapMan store resource 539)

Genes assigned to this bin (1):
- LOC101244198 (FGGY carbohydrate kinase domain-containing protein)

Identifier: 7.10.1
Parent bin: Coenzyme metabolism > FMN/FAD biosynthesis
